Coenzyme F420 biosynthesis in Geodermatophilus ruber

Class: Cofactor biosynthesis. Proteins placed by automatic annotation (unreviewed entries).

Member: phosphoenolpyruvate guanylyltransferase (EC 2.7.7.105). Genes: fbiD (SAMN04488085_110141, A0A1I4HCA5), fbiD (SAMN04488085_11216, A0A1I4I3U0)
  phosphoenolpyruvate + GTP + H(+) = enolpyruvoyl-2-diphospho-5'-guanosine + diphosphate [RHEA:30519]
